Ectoine biosynthesis in Vreelandella subterranea

Class: Amine and polyamine biosynthesis. Proteins placed by automatic annotation (unreviewed entries).

Sub-pathway: L-ectoine from L-aspartate 4-semialdehyde
Step 1 of 3: diaminobutyrate--2-oxoglutarate transaminase (EC 2.6.1.76). Genes: SAMN04487958_108104 (A0A1H9V4W2)
  L-2,4-diaminobutanoate + 2-oxoglutarate = L-aspartate 4-semialdehyde + L-glutamate [RHEA:11160]
Step 2 of 3: diaminobutyrate acetyltransferase (EC 2.3.1.178). Genes: ectA (SAMN04487958_108103, A0A1H9V4U2)
  L-2,4-diaminobutanoate + acetyl-CoA = (2S)-4-acetamido-2-aminobutanoate + CoA + H(+) [RHEA:16901]
Step 3 of 3: ectoine synthase (EC 4.2.1.108). Genes: ectC (SAMN04487958_108105, A0A1H9V4G7)
  (2S)-4-acetamido-2-aminobutanoate = L-ectoine + H2O [RHEA:17281]
